MapMan bin: Protein modification > phosphorylation > STE protein kinase superfamily > protein kinase (MAP3K-WNK)
Species: Tripterygium wilfordii
Database: MapMan bin assignment (PLAZA 5.0)
Identifier: 18.4.2.4
Parent bin: Protein modification > phosphorylation > STE protein kinase superfamily

Genes assigned to this bin (13):
- TWI75G1471
- TWI75G0822
- TWI09G0704
- TWI81G0205
- TWI56G1179
- TWI39G1146
- TWI23G0830
- TWI74G1346
- TWI60G0460
- TWI39G0055
- TWI38G1176
- TWI53G0363
- TWI36G1563
